Lysine biosynthesis - Suttonella sp. R2A3
KEGG pathway sutr00300
Organism: Suttonella sp. R2A3 (Prokaryotes > Bacteria > other Gammaproteobacteria > Suttonella)
Genes are placed on KEGG's reference pathway by orthology. The organism may not use every step.
Class: Metabolism > Amino acid metabolism

Lysine biosynthesis, succinyl-DAP pathway, aspartate => lysine (module M00016, complete in this genome):
1. L-Aspartate => 4-Phospho-L-aspartate. ATP + L-Aspartate <=> ADP + 4-Phospho-L-aspartate (R00480, EC 2.7.2.4). Catalysed by aspartate kinase: L0B52_09290, L0B52_04515.
2. 4-Phospho-L-aspartate => L-Aspartate 4-semialdehyde. L-Aspartate 4-semialdehyde + Orthophosphate + NADP+ <=> 4-Phospho-L-aspartate + NADPH + H+ (R02291, EC 1.2.1.11). Catalysed by aspartate-semialdehyde dehydrogenase: asd (L0B52_05325).
3. L-Aspartate 4-semialdehyde => (2S,4S)-4-Hydroxy-2,3,4,5-tetrahydrodipicolinate. L-Aspartate 4-semialdehyde + Pyruvate <=> (2S,4S)-4-Hydroxy-2,3,4,5-tetrahydrodipicolinate + H2O (R10147, EC 4.3.3.7). Catalysed by 4-hydroxy-tetrahydrodipicolinate synthase: dapA (L0B52_06085).
4. (2S,4S)-4-Hydroxy-2,3,4,5-tetrahydrodipicolinate => 2,3,4,5-Tetrahydrodipicolinate. 2,3,4,5-Tetrahydrodipicolinate + NAD+ + H2O <=> (2S,4S)-4-Hydroxy-2,3,4,5-tetrahydrodipicolinate + NADH + H+ (R04198, EC 1.17.1.8). Catalysed by 4-hydroxy-tetrahydrodipicolinate reductase: dapB (L0B52_02375). Alternatively: 2,3,4,5-Tetrahydrodipicolinate + NADP+ + H2O <=> (2S,4S)-4-Hydroxy-2,3,4,5-tetrahydrodipicolinate + NADPH + H+ (R04199, EC 1.17.1.8). Catalysed by 4-hydroxy-tetrahydrodipicolinate reductase: dapB.
5. 2,3,4,5-Tetrahydrodipicolinate => N-Succinyl-2-L-amino-6-oxoheptanedioate. Succinyl-CoA + 2,3,4,5-Tetrahydrodipicolinate + H2O <=> CoA + N-Succinyl-2-L-amino-6-oxoheptanedioate (R04365, EC 2.3.1.117). Catalysed by 2,3,4,5-tetrahydropyridine-2,6-dicarboxylate N-succinyltransferase: dapD (L0B52_06685).
6. N-Succinyl-2-L-amino-6-oxoheptanedioate <=> N-Succinyl-LL-2,6-diaminoheptanedioate. N-Succinyl-LL-2,6-diaminoheptanedioate + 2-Oxoglutarate <=> N-Succinyl-2-L-amino-6-oxoheptanedioate + L-Glutamate (R04475, EC 2.6.1.17). Catalysed by acetylornithine/N-succinyldiaminopimelate aminotransferase: L0B52_07925.
7. N-Succinyl-LL-2,6-diaminoheptanedioate => LL-2,6-Diaminoheptanedioate. N-Succinyl-LL-2,6-diaminoheptanedioate + H2O <=> Succinate + LL-2,6-Diaminoheptanedioate (R02734, EC 3.5.1.18). Catalysed by succinyl-diaminopimelate desuccinylase: dapE (L0B52_01930).
8. LL-2,6-Diaminoheptanedioate <=> meso-2,6-Diaminoheptanedioate (R02735, EC 5.1.1.7). Catalysed by diaminopimelate epimerase: dapF (L0B52_06780).
9. meso-2,6-Diaminoheptanedioate => L-Lysine. meso-2,6-Diaminoheptanedioate <=> L-Lysine + CO2 (R00451, EC 4.1.1.20). Catalysed by diaminopimelate decarboxylase: lysA (L0B52_01215).

Further reactions:
* meso-2,6-Diaminoheptanedioate => UDP-N-acetylmuramoyl-L-alanyl-gamma-D-glutamyl-meso-2,6-diaminopimelate. ATP + UDP-N-acetylmuramoyl-L-alanyl-D-glutamate + meso-2,6-Diaminoheptanedioate <=> ADP + Orthophosphate + UDP-N-acetylmuramoyl-L-alanyl-gamma-D-glutamyl-meso-2,6-diaminopimelate (R02788, EC 6.3.2.13). Catalysed by UDP-N-acetylmuramoyl-L-alanyl-D-glutamate--2,6-diaminopimelate ligase: L0B52_00255.
* UDP-N-acetylmuramoyl-L-alanyl-gamma-D-glutamyl-meso-2,6-diaminopimelate => UDP-N-acetylmuramoyl-L-alanyl-D-glutamyl-6-carboxy-L-lysyl-D-alanyl-D-alanine. ATP + UDP-N-acetylmuramoyl-L-alanyl-gamma-D-glutamyl-meso-2,6-diaminopimelate + D-Alanyl-D-alanine <=> ADP + Orthophosphate + UDP-N-acetylmuramoyl-L-alanyl-D-glutamyl-6-carboxy-L-lysyl-D-alanyl-D-alanine (R04617, EC 6.3.2.10). Catalysed by UDP-N-acetylmuramoyl-tripeptide--D-alanyl-D-alanine ligase: L0B52_00260.
* L-Homoserine <=> L-Aspartate 4-semialdehyde. L-Homoserine + NAD+ <=> L-Aspartate 4-semialdehyde + NADH + H+ (R01773, EC 1.1.1.3). Catalysed by homoserine dehydrogenase: L0B52_04630.
* L-Homoserine <=> L-Aspartate 4-semialdehyde. L-Homoserine + NADP+ <=> L-Aspartate 4-semialdehyde + NADPH + H+ (R01775, EC 1.1.1.3). Catalysed by homoserine dehydrogenase: L0B52_04630.

Modules complete in this genome:
* Lysine biosynthesis, succinyl-DAP pathway, aspartate => lysine (M00016)
